Polypeptide chain elongation in Friedmanniella luteola

Class: Protein biosynthesis. Proteins placed by automatic annotation (unreviewed entries).

Other members. Genes: efp (SAMN04488543_2214, A0A1H1UB86)
